A KEGG organism pathway
Organism: Neoundibacterium parvum (Prokaryotes > Bacteria > Betaproteobacteria > Neoundibacterium)
The steps and any description are KEGG's general ones. This genome's genes are matched to them by orthology.

Reactions:
- O-1-Alk-1-enyl-2-acyl-sn-glycero-3-phosphoethanolamine => 1-(1-Alkenyl)-sn-glycero-3-phosphoethanolamine. O-1-Alk-1-enyl-2-acyl-sn-glycero-3-phosphoethanolamine + H2O <=> 1-(1-Alkenyl)-sn-glycero-3-phosphoethanolamine + Carboxylate (R07379, EC 3.1.1.4). Catalysed by phospholipase A1/A2: EJN92_11775.
- O-1-Alk-1-enyl-2-acyl-sn-glycero-3-phosphoethanolamine => 1-Alkenyl-2-acylglycerol. O-1-Alk-1-enyl-2-acyl-sn-glycero-3-phosphoethanolamine + H2O <=> 1-Alkenyl-2-acylglycerol + Ethanolamine phosphate (R07381, EC 3.1.4.3). Catalysed by phospholipase C: EJN92_07210, EJN92_08000, EJN92_10310.
- 1-Radyl-2-acyl-sn-glycero-3-phosphocholine => 1-Organyl-2-lyso-sn-glycero-3-phosphocholine. 1-Radyl-2-acyl-sn-glycero-3-phosphocholine + H2O <=> 1-Organyl-2-lyso-sn-glycero-3-phosphocholine + Carboxylate (R07387, EC 3.1.1.4). Catalysed by phospholipase A1/A2: EJN92_11775.
- Acylglycerone phosphate => O-Alkylglycerone phosphate. Acylglycerone phosphate + Long-chain alcohol <=> O-Alkylglycerone phosphate + Long-chain acid anion (R04311, EC 2.5.1.26). Catalysed by alkyldihydroxyacetonephosphate synthase: EJN92_04075.

The pathway described above: Ether lipid metabolism - Neoundibacterium parvum
KEGG pathway upv00565
Class: Metabolism > Lipid metabolism
